Amino acid metabolism > biosynthesis > aspartate family > aspartate-derived amino acids > methionine > S-methylmethionine cycle > methionine S-methyltransferase
Aegilops tauschii, MapMan bin assignment (PLAZA 5.0)

Identifier: 4.1.2.2.6.3.2
Parent bin: Amino acid metabolism > biosynthesis > aspartate family > aspartate-derived amino acids > methionine > S-methylmethionine cycle

Genes assigned to this bin (3):
- AET1Gv20032100
- AET4Gv20162100
- AET7Gv20104500
